PWY-8142 in Hapterophycus canaliculatus
Subsystem of phaeogem Hapterophycus canaliculatus MALE, a genome-scale metabolic model of Hapterophycus canaliculatus. It holds 3 reactions and 14 genes.

1. myo-Inositol:oxygen oxidoreductase (MYO-INOSITOL-OXYGENASE-RXN)
   dioxygen + myo-inositol => aldehydo-D-glucuronate + H2O + H+  (cytosol)
   Genes: (H_canaliculatus_M_contigs27557_1_1 and H_canaliculatus_M_contigs45954_1_1 and H_canaliculatus_M_contigs53467_1_1 and H_canaliculatus_M_contigs26150_1_1) or (H_canaliculatus_M_contigs53467_1_1) or (H_canaliculatus_M_contigs26150_1_1) or (H_canaliculatus_M_contigs27557_1_1 and H_canaliculatus_M_contigs26150_1_1)

2. L-Gulonate:NADP+ 6-oxidoreductase (GLUCURONATE-REDUCTASE-RXN)
   aldehydo-D-glucuronate + NADPH + H+ => L-gulonate + NADP+  (cytosol)
   Genes: H_canaliculatus_M_contigs15005_2_1

3. L-Gulono-1,4-lactone lactonohydrolase (RXN-8783)
   H2O + L-gulono-1,4-lactone <=> H+ + L-gulonate  (cytosol)
   Genes: (H_canaliculatus_M_contigs234_2_1) or (H_canaliculatus_M_contigs15547_1_1) or (H_canaliculatus_M_contigs13079_1_1) or (H_canaliculatus_M_contigs20711_1_1 and H_canaliculatus_M_contigs234_2_1 and H_canaliculatus_M_contigs48364_1_1) or (H_canaliculatus_M_contigs20711_1_1) or (H_canaliculatus_M_contigs2604_1_1) or (H_canaliculatus_M_contigs31673_1_1) or (H_canaliculatus_M_contigs7354_1_1) or (H_canaliculatus_M_contigs72483_1_1)

Genes: H_canaliculatus_M_contigs15005_2_1, H_canaliculatus_M_contigs27557_1_1, H_canaliculatus_M_contigs45954_1_1, H_canaliculatus_M_contigs53467_1_1, H_canaliculatus_M_contigs26150_1_1, H_canaliculatus_M_contigs234_2_1, H_canaliculatus_M_contigs15547_1_1, H_canaliculatus_M_contigs13079_1_1, H_canaliculatus_M_contigs20711_1_1, H_canaliculatus_M_contigs48364_1_1, H_canaliculatus_M_contigs2604_1_1, H_canaliculatus_M_contigs31673_1_1, H_canaliculatus_M_contigs7354_1_1, H_canaliculatus_M_contigs72483_1_1